D-xylose degradation in Monilinia fructicola

Class: Carbohydrate metabolism. Proteins placed by automatic annotation (unreviewed entries).

Other members. Genes: EYC84_004693 (A0A5M9K692)
